Organism: Podospora anserina S mat+. Proteins placed by automatic annotation (unreviewed entries).

Other members. Genes: B2B1X8, B2B5Q2

Pathway: selenocysteinyl-tRNA(Sec) biosynthesis (aminoacyl-trna biosynthesis) in Podospora anserina S mat+.
